Pathway: AMPK signaling pathway - Pan paniscus (bonobo)
KEGG pathway pps04152
Organism: Pan paniscus (bonobo) (Eukaryotes > Animals > Mammals > Primates)
The steps and any description are KEGG's general ones. This genome's genes are matched to them by orthology.
Class: Environmental Information Processing > Signal transduction

AMP-activated protein kinase (AMPK) is a serine threonine kinase that is highly conserved through evolution. AMPK system acts as a sensor of cellular energy status. It is activated by increases in the cellular AMP:ATP ratio caused by metabolic stresses that either interfere with ATP production (eg, deprivation for glucose or oxygen) or that accelerate ATP consumption (eg, muscle contraction). Several upstream kinases, including liver kinase B1 (LKB1), calcium/calmodulin kinase kinase-beta (CaMKK beta), and TGF-beta-activated kinase-1 (TAK-1), can activate AMPK by phosphorylating a threonine residue on its catalytic alpha-subunit. Once activated, AMPK leads to a concomitant inhibition of energy-consuming biosynthetic pathways, such as protein, fatty acid and glycogen synthesis, and activation of ATP-producing catabolic pathways, such as fatty acid oxidation and glycolysis.

## Interactions and regulation (reference wiring, genes placed by orthology)
* beta-D-Fructose 2,6-bisphosphate activates PFKP/PFKM/PFKL.
* beta-D-Fructose 2,6-bisphosphate inhibits FBP2/FBP1.
* HNF4A induces expression of G6PC1/G6PC2/G6PC3 and PCK2/PCK1.
* LEP activates LEPR.
* MAP3K7 activates PRKAA1 group (PRKAA1, PRKAA2, PRKAB2, PRKAB1, PRKAG2, PRKAG3, PRKAG1) by phosphorylation.
* PRKAA1 group inhibits ELAVL1.
* PRKAA1 group activates PFKFB1 group (PFKFB1, PFKFB2, PFKFB3, PFKFB4), EEF2K, PPARGC1A, MLYCD and the complex of TSC1 + TSC2 by phosphorylation.
* PRKAA1 group inhibits GYS2/GYS1, LIPE, HMGCR, ACACB, ACACA, MTOR/RPTOR/AKT1S1, TBC1D1 and CFTR by phosphorylation.
* PRKAA1 group indirectly activates CD36.
* PRKAA1 group indirectly inhibits SREBF1.
* EEF2K inhibits EEF2.
* ELAVL1 activates CCND1 and CCNA1/CCNA2.
* PPARGC1A changes state to PPARGC1A.
* PPARGC1A induces expression of SLC2A4.
* TBC1D1 inhibits RAB2A group (RAB2A, RAB8A, RAB10, RAB11B, RAB14).
* RAB2A group activates SLC2A4.
* SREBF1 induces expression of FASN, ACACA and SCD/SCD5.
* The complex of TSC1 + TSC2 inhibits RHEB/129393206 [RHEB].
* RHEB/129393206 [RHEB] activates MTOR/RPTOR/AKT1S1.
* MTOR/RPTOR/AKT1S1 activates RPS6KB2/RPS6KB1 and PPARG.
* MTOR/RPTOR/AKT1S1 inhibits EIF4EBP1 and ULK1.
* ADIPOQ activates ADIPOR1/ADIPOR2/100972242 [ADIPOR].
* ADIPOR1/ADIPOR2/100972242 [ADIPOR] indirectly activates Calcium cation.
* Calcium cation activates CAMKK2.
* CAMKK2 activates PRKAA1 group by phosphorylation.
* ADRA1A indirectly activates PRKAA1 group.
* The complex of STRADA/STRADB/100969488 [STRADB] + CAB39/CAB39L + STK11 activates PRKAA1 group by phosphorylation.
* NAD+ activates SIRT1.
* FOXO1/FOXO3 changes state to FOXO1/FOXO3.
* CIDEA inhibits PRKAA1 group.
* Malonyl-CoA inhibits CPT1A/CPT1B/CPT1C.
* IGF1 activates IGF1R.
* IGF1R activates IRS1/IRS2/IRS4.
* IRS1/IRS2/IRS4 activates PIK3CD group (PIK3CD, PIK3CB, PIK3CA, PIK3R2, PIK3R3, PIK3R1).
* PIK3CD group activates Phosphatidylinositol-3,4,5-trisphosphate.
* Phosphatidylinositol-3,4,5-trisphosphate activates PDPK1/100971139 [PDPK1].
* PDPK1/100971139 [PDPK1] activates AKT3/AKT1/AKT2 by phosphorylation.
* AKT3/AKT1/AKT2 inhibits the complex of TSC1 + TSC2.
* INS activates INSR.
* INSR activates IRS1/IRS2/IRS4.

## Genes
* HMGCR (100990336): 3-hydroxy-3-methylglutaryl-Coenzyme A reductase isoform X1 [K00021; EC 1.1.1.34]
* SCD (100968188): acyl-CoA desaturase [K00507; EC 1.14.19.1]
* SCD5 (100971802): stearoyl-CoA desaturase 5 [K00507; EC 1.14.19.1]
* FASN (100985873): fatty acid synthase [K00665; EC 2.3.1.85]
* GYS2 (100972797): glycogen [starch] synthase, liver [K00693; EC 2.4.1.11]
* GYS1 (100990031): glycogen [starch] synthase, muscle isoform X1 [K00693; EC 2.4.1.11]
* PFKP (100980605): ATP-dependent 6-phosphofructokinase, platelet type isoform X1 [K00850; EC 2.7.1.11]
* PFKM (100984845): ATP-dependent 6-phosphofructokinase, muscle type isoform X4 [K00850; EC 2.7.1.11]
* PFKL (100993510): ATP-dependent 6-phosphofructokinase, liver type isoform X1 [K00850; EC 2.7.1.11]
* PIK3CD (100989732): phosphatidylinositol 4,5-bisphosphate 3-kinase catalytic subunit delta isoform isoform X1 [K00922; EC 2.7.1.153]
* PIK3CB (100990108): phosphatidylinositol 4,5-bisphosphate 3-kinase catalytic subunit beta isoform isoform X1 [K00922; EC 2.7.1.153]
* PIK3CA (100990828): phosphatidylinositol 4,5-bisphosphate 3-kinase catalytic subunit alpha isoform [K00922; EC 2.7.1.153]
* G6PC1 (100974757): glucose-6-phosphatase catalytic subunit 1 isoform X1 [K01084; EC 3.1.3.9]
* G6PC2 (100984489): glucose-6-phosphatase 2 isoform X1 [K01084; EC 3.1.3.9]
* G6PC3 (100993144): glucose-6-phosphatase 3 isoform X1 [K01084; EC 3.1.3.9]
* PFKFB3 (100995244): 6-phosphofructo-2-kinase / fructose-2,6-biphosphatase 3 [K01103; EC 2.7.1.105, 3.1.3.46]
* MLYCD (100981671): malonyl-CoA decarboxylase, mitochondrial [K01578; EC 4.1.1.9]
* PCK2 (100973241): phosphoenolpyruvate carboxykinase [GTP], mitochondrial isoform X1 [K01596; EC 4.1.1.32]
* PCK1 (100982462): phosphoenolpyruvate carboxykinase, cytosolic [GTP] [K01596; EC 4.1.1.32]
* ACACB (100985999): acetyl-CoA carboxylase 2 isoform X4 [K01946; EC 6.4.1.2, 6.3.4.14, 2.1.3.15]
* PIK3R2 (100969981): phosphatidylinositol 3-kinase regulatory subunit beta [K02649]
* PIK3R3 (100986080): phosphatidylinositol 3-kinase regulatory subunit gamma isoform X2 [K02649]
* PIK3R1 (100994315): phosphatidylinositol 3-kinase regulatory subunit alpha isoform X1 [K02649]
* EEF2 (100993607): elongation factor 2 [K03234]
* PPP2R1B (100991308): serine/threonine-protein phosphatase 2A 65 kDa regulatory subunit A beta isoform isoform X6 [K03456]
* PPP2R1A (100995920): serine/threonine-protein phosphatase 2A 65 kDa regulatory subunit A alpha isoform [K03456]
* FBP2 (100967511): fructose-1,6-bisphosphatase isozyme 2 [K03841; EC 3.1.3.11]
* FBP1 (100995941): fructose-1,6-bisphosphatase 1 [K03841; EC 3.1.3.11]
* ADRA1A (100986808): alpha-1A adrenergic receptor isoform X1 [K04135]
* PPP2R2D (100968814): serine/threonine-protein phosphatase 2A 55 kDa regulatory subunit B delta isoform isoform X1 [K04354]
* PPP2R2C (100983884): protein phosphatase 2, regulatory subunit B, gamma isoform X2 [K04354]
* PPP2R2B (100990236): serine/threonine-protein phosphatase 2A 55 kDa regulatory subunit B beta isoform isoform X6 [K04354]
* PPP2R2A (100991998): serine/threonine-protein phosphatase 2A 55 kDa regulatory subunit B alpha isoform isoform X1 [K04354]
* PPP2CB (100976101): serine/threonine-protein phosphatase 2A catalytic subunit beta isoform [K04382; EC 3.1.3.16]
* PPP2CA (100981626): serine/threonine-protein phosphatase 2A catalytic subunit alpha isoform isoform X1 [K04382; EC 3.1.3.16]
* 100987323: serine/threonine-protein phosphatase 2A catalytic subunit alpha isoform [K04382; EC 3.1.3.16]
* MAP3K7 (100974026): mitogen-activated protein kinase kinase kinase 7 isoform X1 [K04427; EC 2.7.11.25]
* AKT3 (100969217): RAC-gamma serine/threonine-protein kinase isoform X3 [K04456; EC 2.7.11.1]
* AKT1 (100969444): RAC-alpha serine/threonine-protein kinase [K04456; EC 2.7.11.1]
* AKT2 (100991804): RAC-beta serine/threonine-protein kinase isoform X1 [K04456; EC 2.7.11.1]
* CCND1 (100995605): G1/S-specific cyclin-D1 isoform X2 [K04503]
* INS (100969387): insulin [K04526]
* INSR (100991905): insulin receptor isoform X1 [K04527; EC 2.7.10.1]
* RPS6KB2 (100986739): ribosomal protein S6 kinase beta-2 isoform X2 [K04688; EC 2.7.11.1]
* RPS6KB1 (100995177): ribosomal protein S6 kinase beta-1 isoform X1 [K04688; EC 2.7.11.1]
* CFTR (100989405): cystic fibrosis transmembrane conductance regulator [K05031; EC 5.6.1.6]
* LEPR (100975260): leptin receptor isoform X2 [K05062]
* IGF1R (100981083): insulin-like growth factor 1 receptor isoform X1 [K05087; EC 2.7.10.1]
* LEP (100983807): leptin [K05424]
* IGF1 (100982978): insulin-like growth factor I isoform X1 [K05459]
* CREB1 (100974672): cyclic AMP-responsive element-binding protein 1 isoform X2 [K05870]
* CD36 (100984927): platelet glycoprotein 4 [K06259]
* 100971139: LOW QUALITY PROTEIN: putative 3-phosphoinositide-dependent protein kinase 2 [K06276; EC 2.7.11.1]
* PDPK1 (100981220): 3-phosphoinositide-dependent protein kinase 1 isoform X1 [K06276; EC 2.7.11.1]
* CCNA1 (100983938): cyclin-A1 isoform X1 [K06627]
* CCNA2 (100987900): cyclin-A2 [K06627]
* IRS2 (100982406): insulin receptor substrate 2 [K07187]
* LIPE (100975071): hormone-sensitive lipase isoform X1 [K07188; EC 3.1.1.79]
* SLC2A4 (100985502): solute carrier family 2, facilitated glucose transporter member 4 [K07191]
* SREBF1 (100974159): sterol regulatory element-binding protein 1 isoform X4 [K07197]
* PRKAA1 (100975618): 5'-AMP-activated protein kinase catalytic subunit alpha-1 isoform X2 [K07198; EC 2.7.11.31]
* PRKAA2 (100991417): 5'-AMP-activated protein kinase catalytic subunit alpha-2 [K07198; EC 2.7.11.31]
* PRKAB2 (100972311): 5'-AMP-activated protein kinase subunit beta-2 [K07199]
* PRKAB1 (100975205): 5'-AMP-activated protein kinase subunit beta-1 isoform X1 [K07199]
* PRKAG2 (100987544): 5'-AMP-activated protein kinase subunit gamma-2 isoform X1 [K07200]
* PRKAG3 (100989947): 5'-AMP-activated protein kinase subunit gamma-3 isoform X1 [K07200]
* PRKAG1 (100996156): 5'-AMP-activated protein kinase subunit gamma-1 isoform X2 [K07200]
* FOXO1 (100996020): forkhead box protein O1 [K07201]
* PPARGC1A (100990453): peroxisome proliferator-activated receptor gamma coactivator 1-alpha isoform X3 [K07202]
* MTOR (100980204): serine/threonine-protein kinase mTOR [K07203; EC 2.7.11.1]
* RPTOR (100976440): regulatory-associated protein of mTOR isoform X1 [K07204]
* EIF4EBP1 (100972246): eukaryotic translation initiation factor 4E-binding protein 1 [K07205]
* TSC1 (100975575): hamartin isoform X2 [K07206]
* TSC2 (100971050): tuberin isoform X16 [K07207]
* RHEB (100982968): GTP-binding protein Rheb isoform X2 [K07208]
* 129393206: Ras homolog enriched in brain [K07208]
* HNF4A (100977071): hepatocyte nuclear factor 4-alpha isoform X1 [K07292]
* ADIPOQ (100968516): adiponectin [K07296]
* ADIPOR1 (100967592): adiponectin receptor [K07297]
* 100972242: adiponectin receptor [K07297]
* ADIPOR2 (100974124): adiponectin receptor [K07297]
* STK11 (100989684): serine/threonine-protein kinase STK11 isoform X1 [K07298; EC 2.7.11.1]
* CAMKK2 (100989349): calcium/calmodulin-dependent protein kinase kinase 2 isoform X1 [K07359; EC 2.7.11.17]
* RAB2A (100995349): ras-related protein Rab-2A [K07877]
* RAB14 (100988238): ras-related protein Rab-14 [K07881]
* RAB8A (100993687): ras-related protein Rab-8A [K07901]
* RAB10 (100977195): ras-related protein Rab-10 [K07903]
* RAB11B (100971281): ras-related protein Rab-11B [K07905]
* STRADA (100970041): STE20-related kinase adapter protein alpha isoform X1 [K08271]
* CAB39 (100981896): calcium binding protein 39 [K08272]
* CAB39L (100987287): calcium binding protein 39 [K08272]
* EEF2K (100974702): eukaryotic elongation factor 2 kinase [K08292; EC 2.7.11.20]
* PPARG (100974825): peroxisome proliferator-activated receptor gamma isoform X1 [K08530]
* CPT1A (100969017): carnitine O-palmitoyltransferase 1, liver isoform [K08765; EC 2.3.1.21]
* CREB5 (100973232): cyclic AMP-responsive element-binding protein 5 isoform X2 [K09047]
* CREB3L3 (100977358): cyclic AMP-responsive element-binding protein 3-like protein 3 isoform X2 [K09048]
* CREB3L4 (100977804): cyclic AMP-responsive element-binding protein 3-like protein 4 isoform X1 [K09048]
* CREB3L1 (100981063): cyclic AMP-responsive element-binding protein 3-like protein 1 isoform X1 [K09048]
* CREB3L2 (100986194): cyclic AMP-responsive element-binding protein 3-like protein 2 isoform X1 [K09048]
* CREB3 (100989680): cyclic AMP-responsive element-binding protein 3 [K09048]
* FOXO3 (100976373): forkhead box protein O3 [K09408]
* ACACA (100985436): acetyl-CoA carboxylase 1 isoform X3 [K11262; EC 6.4.1.2, 6.3.4.14, 2.1.3.15]
* SIRT1 (100984983): NAD-dependent protein deacetylase sirtuin-1 isoform X2 [K11411; EC 2.3.1.286]
* PPP2R3B (100970249): LOW QUALITY PROTEIN: serine/threonine-protein phosphatase 2A regulatory subunit B'' subunit beta [K11583]
* PPP2R3A (100980790): serine/threonine-protein phosphatase 2A regulatory subunit B'' subunit alpha isoform X1 [K11583]
* PPP2R3C (100987804): serine/threonine-protein phosphatase 2A regulatory subunit B'' subunit gamma isoform X1 [K11583]
* 117977740: uncharacterized protein LOC117977740 [K11583]
* PPP2R5B (100968779): serine/threonine-protein phosphatase 2A 56 kDa regulatory subunit beta isoform isoform X1 [K11584]
* PPP2R5A (100973399): serine/threonine-protein phosphatase 2A 56 kDa regulatory subunit alpha isoform isoform X1 [K11584]
* PPP2R5C (100987951): serine/threonine-protein phosphatase 2A 56 kDa regulatory subunit gamma isoform isoform X14 [K11584]
* PPP2R5D (100990047): serine/threonine-protein phosphatase 2A 56 kDa regulatory subunit delta isoform [K11584]
* PPP2R5E (100990138): serine/threonine-protein phosphatase 2A 56 kDa regulatory subunit epsilon isoform isoform X4 [K11584]
* ELAVL1 (100976065): ELAV-like protein 1 [K13088]
* IRS1 (100971596): insulin receptor substrate 1 [K16172]
* AKT1S1 (100981524): proline-rich AKT1 substrate 1 isoform X1 [K16184]
* IRS4 (100991292): insulin receptor substrate 4 [K17446]
* 100969488: STE20-related kinase adapter protein beta-like [K17532]
* STRADB (100980314): STE20-related kinase adapter protein beta [K17532]
* TBC1D1 (100994615): TBC1 domain family member 1 isoform X4 [K18341]
* PFKFB1 (100974146): 6-phosphofructo-2-kinase / fructose-2,6-biphosphatase 1 [K19028; EC 2.7.1.105, 3.1.3.46]
* PFKFB2 (100985933): 6-phosphofructo-2-kinase / fructose-2,6-biphosphatase 2 [K19029; EC 2.7.1.105, 3.1.3.46]
* PFKFB4 (100978268): 6-phosphofructo-2-kinase / fructose-2,6-biphosphatase 4 [K19030; EC 2.7.1.105, 3.1.3.46]
* CPT1B (100977928): carnitine O-palmitoyltransferase 1, muscle isoform [K19523; EC 2.3.1.21]
* CPT1C (100978250): palmitoyl thioesterase CPT1C isoform X4 [K19524; EC 2.3.1.21]
* ULK1 (100970765): serine/threonine-protein kinase ULK1 isoform X1 [K21357; EC 2.7.11.1]
* CIDEA (100994953): cell death activator CIDE-A [K25893]
